Trehalose biosynthesis in Hyphomicrobium nitrativorans NL23

Class: Glycan biosynthesis. Proteins placed by automatic annotation (unreviewed entries).

Member: trehalose-phosphatase (EC 3.1.3.12). Genes: W911_14410 (V5SFR4)
  alpha,alpha-trehalose 6-phosphate + H2O = alpha,alpha-trehalose + phosphate [RHEA:23420]
